DUMP biosynthesis in Corynebacterium resistens DSM 45100

Class: Pyrimidine metabolism. Proteins placed by automatic annotation (unreviewed entries).

Sub-pathway: dUMP from dCTP
Step 1 of 1: dCTP deaminase (dUMP-forming) (EC 3.5.4.30). Genes: dcd (CRES_0595, F8DZ15)
  dCTP + 2 H2O = dUMP + NH4(+) + diphosphate [RHEA:19205]

Sub-pathway: dUMP from dCTP (dUTP route)
Step 2 of 2: dUTP diphosphatase (EC 3.6.1.23). Genes: dut (CRES_1173, F8DXL9)
  dUTP + H2O = dUMP + diphosphate + H(+) [RHEA:10248]
